Pathway: Cholinergic synapse - Lynx rufus (bobcat)
KEGG pathway lruf04725
Organism: Lynx rufus (bobcat) (Eukaryotes > Animals > Mammals > Carnivora)
The steps and any description are KEGG's general ones. This genome's genes are matched to them by orthology.
Class: Organismal Systems > Nervous system

Interactions and regulation (reference wiring, genes placed by orthology)
  Calcium cation activates PRKCA/PRKCB/PRKCG.
  Acetylcholine activates CHRM2, CHRM4, 124517412 [CHRNA7], CHRM1/CHRM3/CHRM5, CHRM5, CHRM3, CHRM1 and CHRNA4 group (CHRNA4, CHRNB2, CHRNA3, CHRNB4, CHRNA6, 124517412 [CHRNA7]).
  CHRM2 activates GNAI3 group (GNAI3, GNAI2, GNAI1, GNAO1, GNB1, GNB2, GNB3, GNB4, GNB5, GNG2, GNG3, GNG4, GNG5, GNG7, GNG8, GNG10, GNG11, GNG12, GNG14, GNG13, GNGT1, GNGT2, 124504777 [GNG3]).
  GNAI3 group inhibits CACNA1A/CACNA1B.
  CHRM4 activates GNAI3 group.
  CHRM1 activates GNA11/124528694 [GNAQ].
  GNA11/124528694 [GNAQ] activates PLCB4 group (PLCB4, PLCB1, PLCB3, PLCB2).
  PLCB4 group activates D-myo-Inositol 1,4,5-trisphosphate and Diacylglycerol.
  Diacylglycerol activates PRKCA/PRKCB/PRKCG.
  D-myo-Inositol 1,4,5-trisphosphate activates ITPR1/ITPR2/ITPR3.
  CHRM3 activates GNA11/124528694 [GNAQ].
  CHRM5 activates GNA11/124528694 [GNAQ].
  GNAI3 group activates KCNJ3/KCNJ6 and PIK3CG.
  GNAI3 group inhibits ADCY1 group (ADCY1, ADCY2, ADCY3, ADCY4, ADCY5, ADCY6, ADCY7, ADCY8, ADCY9).
  PIK3CG indirectly activates HRAS/KRAS/NRAS.
  HRAS/KRAS/NRAS indirectly activates MAP2K1.
  MAP2K1 activates MAPK3/MAPK1 by phosphorylation.
  MAPK3/MAPK1 activates FOS.
  ADCY1 group activates 3',5'-Cyclic AMP.
  3',5'-Cyclic AMP activates PRKACB/PRKACA.
  PRKACB/PRKACA activates Sodium cation/Calcium cation.
  PRKACB/PRKACA activates ADCY1 group.
  PRKACB/PRKACA indirectly activates MAPK3/MAPK1.
  Sodium cation/Calcium cation activates CAMK2G group (CAMK2G, CAMK2D, CAMK2A, CAMK2B, CAMK4) and FYN.
  FYN activates PIK3CD group (PIK3CD, PIK3CB, PIK3CA, PIK3R3, PIK3R1, PIK3R2).
  PIK3CD group activates AKT3/AKT2/AKT1 by phosphorylation.
  AKT3/AKT2/AKT1 activates BCL2.
  CAMK2G group indirectly activates MAPK3/MAPK1.
  MAPK3/MAPK1 indirectly activates CREB1 group (CREB1, ATF4, CREB3, CREB3L1, CREB3L4, CREB3L2, CREB3L3, CREB5).
  CHRNA4 group activates JAK2.
  JAK2 activates PIK3CD group.

Genes
  CHAT (124506677): choline O-acetyltransferase [K00623; EC 2.3.1.6]
  PIK3CD (124514827): phosphatidylinositol-4,5-bisphosphate 3-kinase catalytic subunit alpha/beta/delta [K00922; EC 2.7.1.153]
  PIK3CB (124525968): phosphatidylinositol-4,5-bisphosphate 3-kinase catalytic subunit alpha/beta/delta [K00922; EC 2.7.1.153]
  PIK3CA (124527077): phosphatidylinositol-4,5-bisphosphate 3-kinase catalytic subunit alpha/beta/delta [K00922; EC 2.7.1.153]
  ACHE (124519331): acetylcholinesterase [K01049; EC 3.1.1.7]
  BCL2 (124517105): apoptosis regulator Bcl-2 [K02161]
  PIK3R3 (124514527): phosphoinositide-3-kinase regulatory subunit alpha/beta/delta [K02649]
  PIK3R1 (124517840): phosphoinositide-3-kinase regulatory subunit alpha/beta/delta [K02649]
  PIK3R2 (124523730): phosphoinositide-3-kinase regulatory subunit alpha/beta/delta [K02649]
  PRKCA (124513500): protein kinase C alpha type isoform X1 [K02677; EC 2.7.11.13]
  HRAS (124527565): GTPase HRas [K02833]
  CHRM1 (124506424): muscarinic acetylcholine receptor M1 [K04129]
  CHRM2 (124525022): muscarinic acetylcholine receptor M2 [K04130]
  CHRM3 (124518672): muscarinic acetylcholine receptor M3 [K04131]
  CHRM4 (124506450): muscarinic acetylcholine receptor M4 [K04132]
  CHRM5 (124508738): muscarinic acetylcholine receptor M5 [K04133]
  CACNA1A (124523140): voltage-dependent calcium channel P/Q type alpha-1A [K04344]
  PRKACB (124514583): cAMP-dependent protein kinase catalytic subunit beta isoform X1 [K04345; EC 2.7.11.11]
  PRKACA (124524048): cAMP-dependent protein kinase catalytic subunit alpha isoform X1 [K04345; EC 2.7.11.11]
  GNG12 (124516147): guanine nucleotide-binding protein G(I)/G(S)/G(O) subunit gamma-12 [K04347]
  GNG14 (124523582): guanine nucleotide-binding protein G(I)/G(S)/G(O) subunit gamma-12 [K04347]
  MAP2K1 (124508471): dual specificity mitogen-activated protein kinase kinase 1 [K04368; EC 2.7.12.2]
  MAPK3 (124517731): mitogen-activated protein kinase 3 isoform X1 [K04371; EC 2.7.11.24]
  MAPK1 (124519861): mitogen-activated protein kinase 1 [K04371; EC 2.7.11.24]
  ATF4 (124502100): cyclic AMP-dependent transcription factor ATF-4 [K04374]
  FOS (124512631): proto-oncogene protein c-fos [K04379]
  JAK2 (124527989): tyrosine-protein kinase JAK2 isoform X1 [K04447; EC 2.7.10.2]
  AKT3 (124510270): RAC-gamma serine/threonine-protein kinase isoform X1 [K04456; EC 2.7.11.1]
  AKT2 (124511119): RAC-beta serine/threonine-protein kinase [K04456; EC 2.7.11.1]
  AKT1 (124512474): RAC-alpha serine/threonine-protein kinase [K04456; EC 2.7.11.1]
  CAMK2G (124506916): calcium/calmodulin-dependent protein kinase type II subunit gamma isoform X1 [K04515; EC 2.7.11.17]
  CAMK2D (124520612): calcium/calmodulin-dependent protein kinase type II subunit delta isoform X1 [K04515; EC 2.7.11.17]
  CAMK2A (124521364): calcium/calmodulin-dependent protein kinase type II subunit alpha-like [K04515; EC 2.7.11.17]
  CAMK2B (124524655): calcium/calmodulin-dependent protein kinase type II subunit beta [K04515; EC 2.7.11.17]
  GNAO1 (124511323): guanine nucleotide-binding protein G(o) subunit alpha-like [K04534]
  GNB1 (124514958): guanine nucleotide-binding protein G(I)/G(S)/G(T) subunit beta-1 [K04536]
  GNB2 (124519383): guanine nucleotide-binding protein G(I)/G(S)/G(T) subunit beta-2 [K04537]
  GNB4 (124527017): guanine nucleotide-binding protein subunit beta-4 isoform X1 [K04538]
  GNB5 (124508581): guanine nucleotide-binding protein subunit beta-5 [K04539]
  124504777: guanine nucleotide-binding protein G(I)/G(S)/G(O) subunit gamma-3-like [K04540]
  GNG3 (124504946): guanine nucleotide-binding protein G(I)/G(S)/G(O) subunit gamma-3 [K04540]
  GNG4 (124518716): guanine nucleotide-binding protein G(I)/G(S)/G(O) subunit gamma-4 [K04541]
  GNG5 (124514905): guanine nucleotide-binding protein G(I)/G(S)/G(O) subunit gamma-5 [K04542]
  GNG7 (124524944): guanine nucleotide-binding protein G(I)/G(S)/G(O) subunit gamma-7 [K04543]
  GNG8 (124510994): guanine nucleotide-binding protein G(I)/G(S)/G(O) subunit gamma-8 [K04544]
  GNG10 (124503016): guanine nucleotide-binding protein G(I)/G(S)/G(O) subunit gamma-10 [K04545]
  GNG11 (124523593): guanine nucleotide-binding protein G(I)/G(S)/G(O) subunit gamma-11 [K04546]
  GNG13 (124525585): guanine nucleotide-binding protein G(I)/G(S)/G(O) subunit gamma-13 [K04547]
  GNGT1 (124522836): guanine nucleotide-binding protein G(T) subunit gamma-T1 [K04548]
  GNGT2 (124513259): uncharacterized protein LOC124513259 isoform X1 [K04549]
  GNAI3 (124514443): guanine nucleotide-binding protein G(i) subunit alpha [K04630]
  GNAI2 (124523010): guanine nucleotide-binding protein G(i) subunit alpha [K04630]
  GNAI1 (124524167): guanine nucleotide-binding protein G(i) subunit alpha [K04630]
  124528694: guanine nucleotide-binding protein G(q) subunit alpha [K04634]
  GNA11 (124524235): guanine nucleotide-binding protein subunit alpha-11 [K04635]
  CHRNA3 (124527855): nicotinic acetylcholine receptor alpha-3 [K04805]
  CHRNA4 (124503793): nicotinic acetylcholine receptor alpha-4 [K04806]
  CHRNA6 (124520786): nicotinic acetylcholine receptor alpha-6 [K04808]
  124517412: nicotinic acetylcholine receptor alpha-7 [K04809]
  CHRNB2 (124521656): nicotinic acetylcholine receptor beta-2 [K04813]
  CHRNB4 (124527860): nicotinic acetylcholine receptor beta-4 [K04815]
  CACNA1B (124522384): voltage-dependent calcium channel N type alpha-1B [K04849]
  CACNA1C (124501399): voltage-dependent calcium channel L type alpha-1C [K04850]
  CACNA1D (124522821): voltage-dependent calcium channel L type alpha-1D [K04851]
  CACNA1F (124509536): voltage-dependent calcium channel L type alpha-1F [K04853]
  CACNA1S (124510409): voltage-dependent calcium channel L type alpha-1S [K04857]
  KCNQ1 (124504871): potassium voltage-gated channel KQT-like subfamily member 1 [K04926]
  KCNQ2 (124504075): potassium voltage-gated channel KQT-like subfamily member 2 [K04927]
  KCNQ3 (124507482): potassium voltage-gated channel KQT-like subfamily member 3 [K04928]
  KCNQ4 (124515862): potassium voltage-gated channel KQT-like subfamily member 4 [K04929]
  KCNQ5 (124528544): potassium voltage-gated channel KQT-like subfamily member 5 [K04930]
  ITPR1 (124522957): inositol 1,4,5-triphosphate receptor type 1 [K04958]
  ITPR2 (124501326): inositol 1,4,5-triphosphate receptor type 2 [K04959]
  ITPR3 (124528059): inositol 1,4,5-triphosphate receptor type 3 [K04960]
  KCNJ2 (124513472): potassium inwardly-rectifying channel subfamily J member 2 [K04996]
  KCNJ3 (124516578): G protein-activated inward rectifier potassium channel 1 [K04997]
  KCNJ6 (124527316): G protein-activated inward rectifier potassium channel 2 [K05000]
  KCNJ12 (124519493): potassium inwardly-rectifying channel subfamily J member 12/18 [K05005]
  KCNJ14 (124510949): potassium inwardly-rectifying channel subfamily J member 14 [K05007]
  FYN (124528746): tyrosine-protein kinase Fyn isoform X1 [K05703; EC 2.7.10.2]
  PLCB4 (124503791): phosphatidylinositol phospholipase C, beta [K05858; EC 3.1.4.11]
  PLCB1 (124503878): phosphatidylinositol phospholipase C, beta [K05858; EC 3.1.4.11]
  PLCB3 (124505119): phosphatidylinositol phospholipase C, beta [K05858; EC 3.1.4.11]
  PLCB2 (124508712): phosphatidylinositol phospholipase C, beta [K05858; EC 3.1.4.11]
  CAMK4 (124519754): calcium/calmodulin-dependent protein kinase type IV [K05869; EC 2.7.11.17]
  CREB1 (124516566): cyclic AMP-responsive element-binding protein 1 [K05870]
  GNB3 (124502071): guanine nucleotide-binding protein G(I)/G(S)/G(T) subunit beta-3 [K07825]
  GNG2 (124512197): guanine nucleotide-binding protein G(I)/G(S)/G(O) subunit gamma-2 [K07826]
  KRAS (124502703): GTPase KRas [K07827]
  NRAS (124516245): GTPase NRas [K07828]
  ADCY1 (124524637): adenylate cyclase 1 [K08041; EC 4.6.1.1]
  ADCY2 (124508049): adenylate cyclase 2 [K08042; EC 4.6.1.1]
  ADCY3 (124503617): adenylate cyclase 3 [K08043; EC 4.6.1.1]
  ADCY4 (124508863): adenylate cyclase 4 [K08044; EC 4.6.1.1]
  ADCY5 (124526579): adenylate cyclase 5 [K08045; EC 4.6.1.1]
  ADCY6 (124501854): adenylate cyclase 6 [K08046; EC 4.6.1.1]
  ADCY7 (124511307): adenylate cyclase 7 [K08047; EC 4.6.1.1]
  ADCY8 (124507481): adenylate cyclase 8 [K08048; EC 4.6.1.1]
  ADCY9 (124517827): adenylate cyclase 9 [K08049; EC 4.6.1.1]
  CREB5 (124524308): cyclic AMP-responsive element-binding protein 5 [K09047]
  CREB3 (124501745): cyclic AMP-responsive element-binding protein 3 [K09048]
  CREB3L1 (124506275): cyclic AMP-responsive element-binding protein 3 [K09048]
  CREB3L4 (124521809): cyclic AMP-responsive element-binding protein 3 [K09048]
  CREB3L2 (124523866): cyclic AMP-responsive element-binding protein 3 [K09048]
  CREB3L3 (124524408): cyclic AMP-responsive element-binding protein 3 [K09048]
  SLC5A7 (124502900): solute carrier family 5 (high affinity choline transporter), member 7 [K14387]
  SLC18A3 (124506675): MFS transporter, DHA1 family, solute carrier family 18 (vesicular acetylcholine transporter), member A3 [K14636]
  PRKCB (124517730): protein kinase C beta type isoform X1 [K19662; EC 2.7.11.13]
  PRKCG (124527789): protein kinase C gamma type [K19663; EC 2.7.11.13]
  PIK3CG (124524498): phosphatidylinositol-4,5-bisphosphate 3-kinase catalytic subunit gamma [K21289; EC 2.7.1.153]
